Organism: Thermodesulfobium narugense DSM 14796. Proteins placed by automatic annotation (unreviewed entries).

Member: phosphatidylglycerol--prolipoprotein diacylglyceryl transferase (EC 2.5.1.145). Genes: lgt (Thena_0655, M1E728)
  L-cysteinyl-[prolipoprotein] + a 1,2-diacyl-sn-glycero-3-phospho-(1'-sn-glycerol) = an S-1,2-diacyl-sn-glyceryl-L-cysteinyl-[prolipoprotein] + sn-glycerol 1-phosphate + H(+) [RHEA:56712]

Pathway: lipoprotein biosynthesis (diacylglyceryl transfer) (protein modification) in Thermodesulfobium narugense DSM 14796.
